Monobactam biosynthesis - Mycolicibacterium frederiksbergense
KEGG pathway mfre00261
Organism: Mycolicibacterium frederiksbergense (Prokaryotes > Bacteria > Actinomycetota > Mycolicibacterium)
Projected from a reference pathway through KEGG orthologs, so not all of it need apply to this organism.
Only part of this genome's gene assignments is listed here.
Class: Metabolism > Biosynthesis of other secondary metabolites

Reactions
- Sulfate => Adenylyl sulfate. ATP + Sulfate <=> Diphosphate + Adenylyl sulfate (R00529, EC 2.7.7.4). Catalysed by bifunctional enzyme CysN/CysC: cysN (EXE63_23490); sulfate adenylyltransferase subunit 2: cysD (EXE63_23485).
- Pyruvate + L-Aspartate 4-semialdehyde => (2S,4S)-4-Hydroxy-2,3,4,5-tetrahydrodipicolinate. L-Aspartate 4-semialdehyde + Pyruvate <=> (2S,4S)-4-Hydroxy-2,3,4,5-tetrahydrodipicolinate + H2O (R10147, EC 4.3.3.7). Catalysed by 4-hydroxy-tetrahydrodipicolinate synthase: dapA (EXE63_32205).
